L-histidine degradation into L-glutamate in Domibacillus mangrovi

Class: Amino-acid degradation. Proteins placed by automatic annotation (unreviewed entries).

Sub-pathway: L-glutamate from N-formimidoyl-L-glutamate (hydrolase route)
Step 1 of 1: formimidoylglutamase (EC 3.5.3.8). Genes: hutG (BLL40_12105, A0A1Q5P1C7)
  N-formimidoyl-L-glutamate + H2O = formamide + L-glutamate [RHEA:22492]
